Clusters of the STRING functional association network
Organism: Capsella rubella
Each line gives the genes, then the name.

R0F0T3_9BRAS, R0F512_9BRAS, R0FA16_9BRAS, R0FJD4_9BRAS, R0FM10_9BRAS, R0FT97_9BRAS, R0FWC1_9BRAS, R0G021_9BRAS, R0G613_9BRAS, R0G7S6_9BRAS, R0G9K4_9BRAS, R0GC98_9BRAS, R0GCW1_9BRAS, R0GHY7_9BRAS, R0GMQ4_9BRAS, R0GQJ0_9BRAS, R0GV39_9BRAS, R0GWC2_9BRAS, R0H3W1_9BRAS, R0H4L6_9BRAS, R0H604_9BRAS, R0HT68_9BRAS, R0HTL1_9BRAS, R0HU14_9BRAS, R0I6C5_9BRAS, R0I6M4_9BRAS, R0IKY9_9BRAS -> MAPK cascade
R0F0T3_9BRAS, R0FJD4_9BRAS, R0FM10_9BRAS, R0FT97_9BRAS, R0FWC1_9BRAS, R0G7S6_9BRAS, R0G9K4_9BRAS, R0GCW1_9BRAS, R0GHY7_9BRAS, R0GMQ4_9BRAS, R0GV39_9BRAS, R0H3W1_9BRAS, R0H4L6_9BRAS, R0H604_9BRAS, R0HT68_9BRAS, R0HTL1_9BRAS, R0HU14_9BRAS, R0I6C5_9BRAS, R0I6M4_9BRAS, R0IKY9_9BRAS -> MAPK cascade
R0F0T3_9BRAS, R0FM10_9BRAS, R0FT97_9BRAS, R0FWC1_9BRAS, R0G7S6_9BRAS, R0G9K4_9BRAS, R0GCW1_9BRAS, R0GHY7_9BRAS, R0GMQ4_9BRAS, R0H4L6_9BRAS, R0H604_9BRAS, R0HTL1_9BRAS, R0I6C5_9BRAS, R0I6M4_9BRAS, R0IKY9_9BRAS -> MAPK cascade
R0FM10_9BRAS, R0FT97_9BRAS, R0FWC1_9BRAS, R0G7S6_9BRAS, R0GHY7_9BRAS, R0GMQ4_9BRAS, R0H4L6_9BRAS, R0HTL1_9BRAS -> Signal transduction by L1, and Response to L-glutamate
R0G9K4_9BRAS, R0GCW1_9BRAS, R0H604_9BRAS, R0I6C5_9BRAS, R0I6M4_9BRAS, R0IKY9_9BRAS -> MAP kinase kinase kinase activity, and Positive regulation of sulfur amino acid metabolic process
R0F2D3_9BRAS, R0FF57_9BRAS, R0FVK2_9BRAS, R0G7A3_9BRAS, R0GBI5_9BRAS, R0GI58_9BRAS, R0GRM2_9BRAS, R0GTK5_9BRAS, R0GUV1_9BRAS, R0GWX7_9BRAS, R0H9A5_9BRAS, R0H9B9_9BRAS, R0HBM6_9BRAS, R0HDU6_9BRAS, R0HHP0_9BRAS, R0HS33_9BRAS, R0HZV0_9BRAS, R0I422_9BRAS, R0I9S5_9BRAS, R0IJ56_9BRAS, R0IM57_9BRAS, R0ISJ5_9BRAS -> Preribosome, large subunit precursor, and Ribosome biogenesis protein BRX1
R0F512_9BRAS, R0FA16_9BRAS, R0G021_9BRAS, R0G613_9BRAS, R0GC98_9BRAS, R0GQJ0_9BRAS, R0GWC2_9BRAS -> MAP kinase activity, and MAP kinase kinase kinase activity
R0EWB4_9BRAS, R0GG43_9BRAS, R0H7G9_9BRAS, R0HB42_9BRAS, R0HQ11_9BRAS, R0HTX7_9BRAS, R0I8V7_9BRAS, R0IHQ3_9BRAS -> Mixed, incl. Signal transduction by L1, and Mitogen-activated protein (MAP) kinase, conserved site
R0GES2_9BRAS, R0H8Z9_9BRAS, R0HJA6_9BRAS, R0I785_9BRAS, R0IE90_9BRAS -> Mixed, incl. Response to lipopolysaccharide, and Wall-associated kinase
R0F2D3_9BRAS, R0FF57_9BRAS, R0FVK2_9BRAS, R0GBI5_9BRAS, R0GRM2_9BRAS, R0GTK5_9BRAS, R0GUV1_9BRAS, R0H9A5_9BRAS, R0H9B9_9BRAS, R0HBM6_9BRAS, R0HDU6_9BRAS, R0HZV0_9BRAS, R0I422_9BRAS, R0I9S5_9BRAS, R0IJ56_9BRAS, R0IM57_9BRAS, R0ISJ5_9BRAS -> Preribosome, large subunit precursor, and Ribosome biogenesis protein BRX1
R0F8G7_9BRAS, R0F8U7_9BRAS, R0FH00_9BRAS, R0FK21_9BRAS, R0G1N4_9BRAS, R0GUX2_9BRAS, R0H8P2_9BRAS, R0H9L5_9BRAS, R0HFI6_9BRAS, R0HJC7_9BRAS, R0HMX5_9BRAS, R0I8T8_9BRAS, R0IIU1_9BRAS -> Mostly uncharacterized, incl. LEAF RUST 10 DISEASE-RESISTANCE LOCUS RECEPTOR-LIKE PROTEIN KINASE-like 1.1/1.2/1.3/1.4/1.5, and Rust resistance kinase Lr10
R0F8G7_9BRAS, R0F8U7_9BRAS, R0FH00_9BRAS, R0H8P2_9BRAS, R0HFI6_9BRAS, R0I8T8_9BRAS, R0IIU1_9BRAS -> Mixed, incl. LEAF RUST 10 DISEASE-RESISTANCE LOCUS RECEPTOR-LIKE PROTEIN KINASE-like 1.1/1.2/1.3/1.4/1.5, and Rust resistance kinase Lr10
R0FK21_9BRAS, R0G1N4_9BRAS, R0GUX2_9BRAS, R0H9L5_9BRAS, R0HJC7_9BRAS, R0HMX5_9BRAS -> Mixed, incl. NAF domain, and Enzyme-linked receptor protein signaling pathway
R0F2D3_9BRAS, R0H9B9_9BRAS, R0HBM6_9BRAS, R0IJ56_9BRAS, R0IM57_9BRAS -> Mixed, incl. Ribosome biogenesis protein BRX1, and Ribosomal L28e/Mak16
R0F0Q5_9BRAS, R0FQ77_9BRAS, R0GVF8_9BRAS, R0HJQ4_9BRAS, R0HKV3_9BRAS -> Mixed, incl. MAP kinase kinase activity, and Receptor-like cytosolic serine/threonine-protein kinase RBK1/2/STUNTED
R0EYV7_9BRAS, R0FNG1_9BRAS, R0FVT9_9BRAS, R0GJK3_9BRAS, R0IB09_9BRAS -> Mixed, incl. Ethylene-responsive protein kinase Le-CTR1, and Legume lectin, beta chain, Mn/Ca-binding site
R0FBE2_9BRAS, R0FIU5_9BRAS, R0FMD7_9BRAS, R0G1L4_9BRAS, R0G3L6_9BRAS, R0G6W4_9BRAS, R0G904_9BRAS, R0GF34_9BRAS, R0GT09_9BRAS, R0I8X3_9BRAS, R0IE67_9BRAS -> Mixed, incl. Response to cycloheximide, and Wall-associated receptor kinase, galacturonan-binding domain
R0G1L4_9BRAS, R0G3L6_9BRAS, R0G6W4_9BRAS, R0G904_9BRAS, R0IE67_9BRAS -> Mixed, incl. Response to cycloheximide, and Wall-associated kinase
R0FBE2_9BRAS, R0FIU5_9BRAS, R0FMD7_9BRAS, R0GT09_9BRAS, R0I8X3_9BRAS -> Mixed, incl. LEAF RUST 10 DISEASE-RESISTANCE LOCUS RECEPTOR-LIKE PROTEIN KINASE-like 1.1/1.2/1.3/1.4/1.5, and Rust resistance kinase Lr10
R0F1F0_9BRAS, R0G8S5_9BRAS, R0GI77_9BRAS, R0GNA1_9BRAS, R0GQL2_9BRAS, R0GS01_9BRAS, R0H5D2_9BRAS, R0HEW0_9BRAS, R0HUI4_9BRAS, R0I1L5_9BRAS, R0IAG8_9BRAS, R0ICD9_9BRAS -> Protein serine/threonine/tyrosine kinase activity, and Receptor-like cytosolic serine/threonine-protein kinase RBK1/2/STUNTED
R0GNA1_9BRAS, R0GQL2_9BRAS, R0H5D2_9BRAS, R0IAG8_9BRAS, R0ICD9_9BRAS -> Mixed, incl. Wall-associated kinase, and Ethylene-responsive protein kinase Le-CTR1
R0EXL9_9BRAS, R0F5G5_9BRAS, R0FPY0_9BRAS, R0HA73_9BRAS, R0HB56_9BRAS -> Mixed, incl. Rust resistance kinase Lr10, and NAF domain
R0FLR7_9BRAS, R0HEM0_9BRAS, R0HYJ0_9BRAS, R0I6E5_9BRAS, R0IBC8_9BRAS -> Mixed, incl. PAN-like domain, and Wall-associated kinase
R0FSQ8_9BRAS, R0G3Q3_9BRAS, R0GUC5_9BRAS, R0HH21_9BRAS, R0HYG1_9BRAS -> Mixed, incl. Receptor-like protein kinase ANXUR1-like, and Proline-rich receptor-like protein kinase PERK1-13-like
R0G408_9BRAS, R0GEP8_9BRAS, R0GQK6_9BRAS, R0H777_9BRAS, R0HTU1_9BRAS -> Mixed, incl. Growing cell tip, and Receptor-like kinase WAK-like
R0F446_9BRAS, R0FA12_9BRAS, R0FE17_9BRAS, R0H0S6_9BRAS, R0I6D4_9BRAS -> Mixed, incl. Positive regulation of gibberellic acid mediated signaling pathway, and Wall-associated receptor kinase galacturonan-binding
R0G1N1_9BRAS, R0GQA8_9BRAS, R0GSR2_9BRAS, R0GU87_9BRAS, R0HUY8_9BRAS -> Wall-associated kinase, and Transmembrane receptor protein tyrosine kinase activity
R0FF57_9BRAS, R0GTK5_9BRAS, R0GUV1_9BRAS, R0H9A5_9BRAS, R0HZV0_9BRAS -> PeBoW complex, and NLE (NUC135) domain
R0EZH1_9BRAS, R0FB50_9BRAS, R0G8P1_9BRAS, R0G917_9BRAS, R0GWX5_9BRAS, R0I6F3_9BRAS -> Mixed, incl. PAN-like domain, and S-locus receptor kinase, C-terminal
R0F8I5_9BRAS, R0FEB4_9BRAS, R0GD55_9BRAS, R0GZA9_9BRAS, R0HHM1_9BRAS, R0HSF0_9BRAS -> Mixed, incl. Regulation of cation channel activity, and Proline-rich receptor-like protein kinase PERK1-13-like
R0FD81_9BRAS, R0GEJ4_9BRAS, R0GM27_9BRAS, R0HZJ9_9BRAS, R0IG96_9BRAS, R0IHU0_9BRAS -> Mixed, incl. Histone H3-T3 phosphorylation, and Domain of unknown function DUF1221
R0EYT9_9BRAS, R0FE92_9BRAS, R0FVS6_9BRAS, R0G184_9BRAS, R0G4V9_9BRAS, R0G9X2_9BRAS, R0GG46_9BRAS, R0GIK0_9BRAS, R0GPB0_9BRAS, R0HL49_9BRAS, R0HWP2_9BRAS, R0HY65_9BRAS, R0HYM5_9BRAS, R0I4K4_9BRAS -> Mixed, incl. CD28 co-stimulation, and Serine/Threonine Kinase AGC, catalytic domain
R0EYT9_9BRAS, R0FVS6_9BRAS, R0G184_9BRAS, R0G4V9_9BRAS, R0HWP2_9BRAS -> Mixed, incl. Target of rapamycin complex subunit LST8, and Serine/Threonine Kinase AGC, catalytic domain
R0G9X2_9BRAS, R0GG46_9BRAS, R0GPB0_9BRAS, R0HYM5_9BRAS, R0I4K4_9BRAS -> Mixed, incl. BSD domain, and Serine/threonine phosphatases, family 2C, catalytic domain
R0G911_9BRAS, R0GB16_9BRAS, R0HKI7_9BRAS, R0HNK6_9BRAS, R0IIB4_9BRAS -> Mixed, incl. AGC-kinase, C-terminal, and Tyrosine-protein kinase, active site
R0GXF0_9BRAS, R0H0F8_9BRAS, R0HND1_9BRAS, R0I5T3_9BRAS, R0IBR6_9BRAS -> Calcium-dependent protein kinase activity, and Gnk2-homologous domain
R0FBE1_9BRAS, R0FQ24_9BRAS, R0G012_9BRAS, R0GB65_9BRAS, R0IGH1_9BRAS -> Mixed, incl. Rust resistance kinase Lr10, and Proline-rich receptor-like protein kinase PERK1-13-like
R0EST3_9BRAS, R0F2D1_9BRAS, R0F455_9BRAS, R0FJP8_9BRAS, R0GDL4_9BRAS, R0GZW4_9BRAS, R0HBD3_9BRAS, R0I6U5_9BRAS -> Receptor serine/threonine kinase , and Gnk2-homologous domain
R0FJN0_9BRAS, R0FMB0_9BRAS, R0G0M2_9BRAS, R0GHC5_9BRAS, R0H0I6_9BRAS -> Mixed, incl. Response to L-glutamate, and Dehydration-responsive element-binding protein 1A-I
R0GQF0_9BRAS, R0GQG8_9BRAS, R0H546_9BRAS, R0H5L6_9BRAS, R0HLP7_9BRAS -> Receptor-like protein kinase FERONIA-like, and Wall-associated receptor kinase C-terminal
